A KEGG organism pathway
Organism: Mycolicibacterium anyangense (Prokaryotes > Bacteria > Actinomycetota > Mycolicibacterium)
The steps and any description are KEGG's general ones. This genome's genes are matched to them by orthology.

## Reaction sequence 1
1) Acetyl-CoA + Oxaloacetate <=> Citrate. Citrate + CoA <=> Acetyl-CoA + H2O + Oxaloacetate (R00351, EC 2.3.3.1). Catalysed by citrate synthase: gltA (MANY_30160), citA (MANY_30200).
2) Citrate <=> Isocitrate. Citrate <=> cis-Aconitate + H2O (R01325, EC 4.2.1.3). Catalysed by aconitate hydratase A / 2-methylisocitrate dehydratase: acnA (MANY_10820). Then: Isocitrate <=> cis-Aconitate + H2O (R01900, EC 4.2.1.3). Catalysed by aconitate hydratase A / 2-methylisocitrate dehydratase: acnA. Alternatively: Citrate <=> Isocitrate (R01324, EC 4.2.1.3). Catalysed by aconitate hydratase A / 2-methylisocitrate dehydratase: acnA.
3) Isocitrate => 2-Oxoglutarate. Isocitrate + NADP+ <=> Oxalosuccinate + NADPH + H+ (R01899, EC 1.1.1.42). Catalysed by isocitrate dehydrogenase: MANY_51430. Then: Oxalosuccinate <=> 2-Oxoglutarate + CO2 (R00268, EC 1.1.1.42). Catalysed by isocitrate dehydrogenase: MANY_51430. Alternatively: Isocitrate + NADP+ <=> 2-Oxoglutarate + CO2 + NADPH + H+ (R00267, EC 1.1.1.42). Catalysed by isocitrate dehydrogenase: MANY_51430.
4) 2-Oxoglutarate + Enzyme N6-(lipoyl)lysine => [Dihydrolipoyllysine-residue succinyltransferase] S-succinyldihydrolipoyllysine. 2-Oxoglutarate + Thiamin diphosphate <=> 3-Carboxy-1-hydroxypropyl-ThPP + CO2 (R00621, EC 1.2.4.2). Catalysed by multifunctional 2-oxoglutarate metabolism enzyme: kgd (MANY_24980). Then: 3-Carboxy-1-hydroxypropyl-ThPP + Enzyme N6-(lipoyl)lysine <=> [Dihydrolipoyllysine-residue succinyltransferase] S-succinyldihydrolipoyllysine + Thiamin diphosphate (R03316, EC 1.2.4.2). Catalysed by multifunctional 2-oxoglutarate metabolism enzyme: kgd. Alternatively: 2-Oxoglutarate + Enzyme N6-(lipoyl)lysine <=> [Dihydrolipoyllysine-residue succinyltransferase] S-succinyldihydrolipoyllysine + CO2 (R01700, EC 1.2.4.2). Catalysed by multifunctional 2-oxoglutarate metabolism enzyme: kgd.
5) [Dihydrolipoyllysine-residue succinyltransferase] S-succinyldihydrolipoyllysine <=> Succinyl-CoA + Enzyme N6-(dihydrolipoyl)lysine. Succinyl-CoA + Enzyme N6-(dihydrolipoyl)lysine <=> CoA + [Dihydrolipoyllysine-residue succinyltransferase] S-succinyldihydrolipoyllysine (R02570, EC 2.3.1.61). Catalysed by multifunctional 2-oxoglutarate metabolism enzyme: kgd.
6) Enzyme N6-(dihydrolipoyl)lysine <=> Enzyme N6-(lipoyl)lysine. Enzyme N6-(dihydrolipoyl)lysine + NAD+ <=> Enzyme N6-(lipoyl)lysine + NADH + H+ (R07618, EC 1.8.1.4). Catalysed by dihydrolipoyl dehydrogenase: lpdA (MANY_46860).
- Alternative to steps 4-5: 2-Oxoglutarate <=> Succinyl-CoA. 2 Reduced ferredoxin + Succinyl-CoA + CO2 + 2 H+ <=> 2 Oxidized ferredoxin + 2-Oxoglutarate + CoA (R01197, EC 1.2.7.11, 1.2.7.3). Catalysed by 2-oxoglutarate/2-oxoacid ferredoxin oxidoreductase subunit alpha: MANY_20580; 2-oxoglutarate/2-oxoacid ferredoxin oxidoreductase subunit beta: korB (MANY_20570).
7) Succinyl-CoA <=> Succinate. ATP + Succinate + CoA <=> ADP + Orthophosphate + Succinyl-CoA (R00405, EC 6.2.1.5). Catalysed by succinyl-CoA synthetase alpha subunit: sucD (MANY_29290); succinyl-CoA synthetase beta subunit: sucC (MANY_29300).
8) Succinate <=> Fumarate. Quinone + Succinate <=> Hydroquinone + Fumarate (R02164, EC 1.3.5.1). Catalysed by succinate dehydrogenase flavoprotein subunit: sdhA_1 (MANY_44100), sdhA_2 (MANY_51690); succinate dehydrogenase iron-sulfur subunit: MANY_44090, sdhB (MANY_51680); succinate dehydrogenase cytochrome b subunit: sdhC (MANY_51710); succinate dehydrogenase membrane anchor subunit: MANY_51700.
9) Fumarate <=> (S)-Malate. (S)-Malate <=> Fumarate + H2O (R01082, EC 4.2.1.2). Catalysed by fumarate hydratase, class II: fumC (MANY_27030).
10) (S)-Malate => Oxaloacetate. (S)-Malate + Quinone <=> Oxaloacetate + Hydroquinone (R00361, EC 1.1.5.4). Catalysed by malate dehydrogenase (quinone): mqo (MANY_05910).

## Reaction sequence 2
1) Pyruvate + Thiamin diphosphate => 2-(alpha-Hydroxyethyl)thiamine diphosphate. Pyruvate + Thiamin diphosphate <=> 2-(alpha-Hydroxyethyl)thiamine diphosphate + CO2 (R00014, EC 1.2.4.1). Catalysed by pyruvate dehydrogenase E1 component: aceE (MANY_19030), MANY_39090.
2) 2-(alpha-Hydroxyethyl)thiamine diphosphate + Enzyme N6-(lipoyl)lysine <=> [Dihydrolipoyllysine-residue acetyltransferase] S-acetyldihydrolipoyllysine + Thiamin diphosphate (R03270, EC 1.2.4.1). Catalysed by pyruvate dehydrogenase E1 component: aceE, MANY_39090.
3) [Dihydrolipoyllysine-residue acetyltransferase] S-acetyldihydrolipoyllysine <=> Acetyl-CoA + Enzyme N6-(dihydrolipoyl)lysine. Acetyl-CoA + Enzyme N6-(dihydrolipoyl)lysine <=> CoA + [Dihydrolipoyllysine-residue acetyltransferase] S-acetyldihydrolipoyllysine (R02569, EC 2.3.1.12). Catalysed by pyruvate dehydrogenase E2 component (dihydrolipoyllysine-residue acetyltransferase): MANY_18480.
- Alternative to steps 1-3: Pyruvate => Acetyl-CoA. Pyruvate + CoA + NAD+ <=> Acetyl-CoA + CO2 + NADH + H+ (R00209, EC 1.2.1.104). Catalysed by pyruvate dehydrogenase E1 component: aceE, MANY_39090; dihydrolipoyl dehydrogenase: lpdA; pyruvate dehydrogenase E2 component (dihydrolipoyllysine-residue acetyltransferase): MANY_18480. Alternatively: 2 Reduced ferredoxin + Acetyl-CoA + CO2 + 2 H+ <=> 2 Oxidized ferredoxin + Pyruvate + CoA (R01196, EC 1.2.7.11). Catalysed by 2-oxoglutarate/2-oxoacid ferredoxin oxidoreductase subunit alpha: MANY_20580; 2-oxoglutarate/2-oxoacid ferredoxin oxidoreductase subunit beta: korB.
4) Enzyme N6-(dihydrolipoyl)lysine <=> Enzyme N6-(lipoyl)lysine. Reaction R07618 (lpdA), as in step 6 of reaction sequence 1.

## Further reactions
- Oxaloacetate => Phosphoenolpyruvate. GTP + Oxaloacetate <=> GDP + Phosphoenolpyruvate + CO2 (R00431, EC 4.1.1.32). Catalysed by phosphoenolpyruvate carboxykinase (GTP): pckG (MANY_43410).
- Oxaloacetate => Phosphoenolpyruvate. ITP + Oxaloacetate <=> IDP + Phosphoenolpyruvate + CO2 (R00726, EC 4.1.1.32). Catalysed by phosphoenolpyruvate carboxykinase (GTP): pckG.
- Pyruvate => Oxaloacetate. ATP + Pyruvate + HCO3- <=> ADP + Orthophosphate + Oxaloacetate (R00344, EC 6.4.1.1). Catalysed by pyruvate carboxylase: pyc (MANY_04180).

This pathway is Citrate cycle (TCA cycle) - Mycolicibacterium anyangense.
KEGG pathway many00020
Class: Metabolism > Carbohydrate metabolism

The citrate cycle (TCA cycle, Krebs cycle) is an important aerobic pathway for the final steps of the oxidation of carbohydrates and fatty acids. The cycle starts with acetyl-CoA, the activated form of acetate, derived from glycolysis and pyruvate oxidation for carbohydrates and from beta oxidation of fatty acids. The two-carbon acetyl group in acetyl-CoA is transferred to the four-carbon compound of oxaloacetate to form the six-carbon compound of citrate. In a series of reactions two carbons in citrate are oxidized to CO2 and the reaction pathway supplies NADH for use in the oxidative phosphorylation and other metabolic processes. The pathway also supplies important precursor metabolites including 2-oxoglutarate. At the end of the cycle the remaining four-carbon part is transformed back to oxaloacetate. According to the genome sequence data, many organisms seem to lack genes for the full cycle, but contain genes for specific segments.

## Modules complete in this genome
- Citrate cycle, first carbon oxidation, oxaloacetate => 2-oxoglutarate (M00010)
- Citrate cycle, second carbon oxidation, 2-oxoglutarate => oxaloacetate (M00011)
- Gluconeogenesis, oxaloacetate => fructose-6P (M00003)
- Citrate cycle (TCA cycle, Krebs cycle) (M00009)
- Pyruvate oxidation, pyruvate => acetyl-CoA (M00307)
